Organism: Marchantia polymorpha
Source: MapMan bin assignment (MapMan store resource 538)

Component (1):
mapoly0042s0088

Component NUF2 (1):
mapoly0004s0096

Component SPC25 (1):
mapoly0029s0121

Component MUN/SPC24 (1):
mapoly0057s0113

MapMan bin: Cell division > cell cycle organisation > chromosome segregation > kinetochore proteins > NDC80 outer kinetochore complex
Identifier: 13.2.3.3.2
Parent bin: Cell division > cell cycle organisation > chromosome segregation > kinetochore proteins
Child terms with annotated genes: Cell division > cell cycle organisation > chromosome segregation > kinetochore proteins > NDC80 outer kinetochore complex > component NDC80 (1); Cell division > cell cycle organisation > chromosome segregation > kinetochore proteins > NDC80 outer kinetochore complex > component NUF2 (1); Cell division > cell cycle organisation > chromosome segregation > kinetochore proteins > NDC80 outer kinetochore complex > component SPC25 (1); Cell division > cell cycle organisation > chromosome segregation > kinetochore proteins > NDC80 outer kinetochore complex > component MUN/SPC24 (1)
